Isomerases: racemases and epimerases (EC 5.1) in the metabolic network rhea_LISMO of Listeria monocytogenes serovar 1/2a (strain ATCC BAA-679 / EGD-e)

- glutamate racemase: D-glutamate <=> L-glutamate [generic compartment 1]. Genes: racE. EC 5.1.1.3
- L-rhamnose mutarotase: alpha-L-rhamnose <=> beta-L-rhamnose [generic compartment 1]. Genes: lmo2846. EC 5.1.3.32
- N-acylglucosamine-6-phosphate 2-epimerase: an N-acyl-D-mannosamine 6-phosphate <=> an N-acyl-D-glucosamine 6-phosphate [generic compartment 1]. Genes: lmo2801. EC 5.1.3.9
- alanine racemase: D-alanine <=> L-alanine [generic compartment 1]. Genes: dal. EC 5.1.1.1
- diaminopimelate epimerase: meso-2,6-diaminopimelate <=> (2S,6S)-2,6-diaminopimelate [generic compartment 1]. Genes: dapF. EC 5.1.1.7
